MapMan bin: Cell cycle organisation > organellar DNA replication > genome stability maintenance
Species: Avicennia marina
Database: MapMan bin assignment (PLAZA 5.0)
Identifier: 13.5.8
Parent bin: Cell cycle organisation > organellar DNA replication
Child terms with annotated genes: Cell cycle organisation > organellar DNA replication > genome stability maintenance > recombinase (RecA) (4); Cell cycle organisation > organellar DNA replication > genome stability maintenance > DNA translocase (RecG) (1); Cell cycle organisation > organellar DNA replication > genome stability maintenance > RecA-activity effector (RadA) (1); Cell cycle organisation > organellar DNA replication > genome stability maintenance > regulatory factor (MSH1) (1)

Cell cycle organisation > organellar DNA replication > genome stability maintenance > recombinase (RecA) (4):
MSTRG.10553, MSTRG.16119, MSTRG.19504, MSTRG.6403

Cell cycle organisation > organellar DNA replication > genome stability maintenance > DNA translocase (RecG) (1):
MSTRG.7621

Cell cycle organisation > organellar DNA replication > genome stability maintenance > RecA-activity effector (RadA) (1):
- MSTRG.22624

Cell cycle organisation > organellar DNA replication > genome stability maintenance > regulatory factor (MSH1) (1):
MSTRG.9851
